# Lipopolysaccharide biosynthesis - Rasiella rasia
KEGG pathway mgel00540
Organism: Rasiella rasia (Prokaryotes > Bacteria > Bacteroidota > Rasiella)
The steps and any description are KEGG's general ones. This genome's genes are matched to them by orthology.
Only part of this genome's gene assignments is listed here.
Class: Metabolism > Glycan biosynthesis and metabolism

[Reactions]
UDP-N-acetyl-alpha-D-glucosamine => UDP-3-O-(3-hydroxytetradecanoyl)-N-acetylglucosamine. (3R)-3-Hydroxytetradecanoyl-[acyl-carrier protein] + UDP-N-acetyl-alpha-D-glucosamine <=> Acyl-carrier protein + UDP-3-O-(3-hydroxytetradecanoyl)-N-acetylglucosamine (R04567, EC 2.3.1.129). Catalysed by UDP-N-acetylglucosamine acyltransferase: lpxA (G5B37_01855).
UDP-2,3-bis(3-hydroxytetradecanoyl)glucosamine + Lipid X => Lipid A disaccharide. UDP-2,3-bis(3-hydroxytetradecanoyl)glucosamine + Lipid X <=> UDP + Lipid A disaccharide (R04606, EC 2.4.1.182). Catalysed by lipid-A-disaccharide synthase: lpxB (G5B37_07385).
Lipid A disaccharide => 2,3,2'3'-Tetrakis(3-hydroxytetradecanoyl)-D-glucosaminyl-1,6-beta-D-glucosamine 1,4'-bisphosphate. ATP + Lipid A disaccharide <=> ADP + 2,3,2'3'-Tetrakis(3-hydroxytetradecanoyl)-D-glucosaminyl-1,6-beta-D-glucosamine 1,4'-bisphosphate (R04657, EC 2.7.1.130). Catalysed by tetraacyldisaccharide 4'-kinase: lpxK (G5B37_13190).
